Organism: Homo sapiens

Components:
- AKR7A2 (Aflatoxin B1 aldehyde reductase member 2, UniProt O43488)
- AKR7A3 (Aldo-keto reductase family 7 member A3, UniProt O95154)

hu.MAP: huMAP3_02365.1
Evidence: machine learning method evidence used in automatic assertion (ECO:0008004)

Complex: Predicted complex AKR7A2-AKR7A3
Complex Portal accession: CPX-21831